Protein homeostasis > ubiquitin-proteasome system > membrane-associated protein degradation > CDC48-NPL4-UFD1 chaperone complex > component NPL4
Vaccinium macrocarpon, MapMan bin assignment (PLAZA 5.0)

Identifier: 19.2.4.1.3
Parent bin: Protein homeostasis > ubiquitin-proteasome system > membrane-associated protein degradation > CDC48-NPL4-UFD1 chaperone complex

Genes assigned to this bin (2):
- vmacro09175
- vmacro09158
